Caprolactam degradation - Glaesserella parasuis SH0165
KEGG pathway hap00930
Organism: Glaesserella parasuis SH0165 (Prokaryotes > Bacteria > other Gammaproteobacteria > Glaesserella)
Projected from a reference pathway through KEGG orthologs, so not all of it need apply to this organism.
Class: Metabolism > Xenobiotics biodegradation and metabolism

[Reactions]
5-Carboxy-2-pentenoyl-CoA => (3S)-3-Hydroxyadipyl-CoA. 5-Carboxy-2-pentenoyl-CoA + H2O <=> (3S)-3-Hydroxyadipyl-CoA (R06942, EC 4.2.1.17). Catalysed by 3-hydroxyacyl-CoA dehydrogenase / enoyl-CoA hydratase / 3-hydroxybutyryl-CoA epimerase: fadJ (HAPS_0676).
(3S)-3-Hydroxyadipyl-CoA => 3-Oxoadipyl-CoA. (3S)-3-Hydroxyadipyl-CoA + NAD+ <=> 3-Oxoadipyl-CoA + NADH + H+ (R06941, EC 1.1.1.35). Catalysed by 3-hydroxyacyl-CoA dehydrogenase / enoyl-CoA hydratase / 3-hydroxybutyryl-CoA epimerase: fadJ.
